One subsystem of EMBL GEMs Parapedobacter indicus RK1, a genome-scale metabolic model of Parapedobacter indicus RK1: 6 reactions and 5 genes.
The model file names no subsystems; reactions are grouped by the subsystem or pathway that their identifiers have in BiGG, VMH, KEGG or MetaCyc, so a group may be only a fragment of its pathway.

reaction | equation | compartment | EC | gene rule | PMID
Acetyl CoA C acyltransferase  decanoyl CoA | Acetyl-CoA + Decanoyl CoA <-> 3-Oxododecanoyl-CoA + CoA | cytosol | 2.3.1.16 | WP_090628122.1 | -
Acetyl CoA C acyltransferase  dodecanoyl CoA | Acetyl-CoA + Dodecanoyl CoA n C120CoA <-> 3-Oxotetradecanoyl-CoA + CoA | cytosol | - | WP_090628122.1 | -
Acyl CoA dehydrogenase  2 methylbutnoyl CoA | O2 + 2 2-Methylbutanoyl-CoA -> 2 H2O + 2 Trans-2-Methylbut-2-enoyl-CoA | cytosol | 1.3.99.2 | WP_090624466.1 or WP_090628446.1 | -
Acyl CoA dehydrogenase  decanoyl CoA | NAD+ + Decanoyl CoA <-> Trans-Dec-2-enoyl-CoA + H+ + NADH | cytosol | 1.1.1, 1.3.99.3 | WP_090627833.1 | -
Acyl CoA dehydrogenase  dodecanoyl CoA | NAD+ + Dodecanoyl CoA n C120CoA <-> H+ + NADH + Trans Dodec 2 enoyl CoA | cytosol | - | WP_090627833.1 | -
3 hydroxyacyl CoA dehydrogenase | NAD+ + 3-Hydroxy-2-methylpropanoate -> H+ + NADH + S Methylmalonate semialdehyde | cytosol | - | WP_090628124.1 | -

Subsystem: Lipids